XMP biosynthesis via de novo pathway in Phyllobacterium sophorae

Class: Purine metabolism. Proteins placed by automatic annotation (unreviewed entries).

Sub-pathway: XMP from IMP
Step 1 of 1: IMP dehydrogenase (EC 1.1.1.205). Genes: guaB (CU103_12645, A0A2P7BBV3)
  IMP + NAD(+) + H2O = XMP + NADH + H(+) [RHEA:11708]
